# Fructose and mannose metabolism - Abyssicoccus albus
KEGG pathway sbac00051
Organism: Abyssicoccus albus (Prokaryotes > Bacteria > Bacilli > Abyssicoccus)
Derived from the reference map by orthology, which does not show that the pathway is active here.
Class: Metabolism > Carbohydrate metabolism

Reactions
  D-Fructose => D-Fructose 6-phosphate. ATP + D-Fructose <=> ADP + D-Fructose 6-phosphate (R00760, EC 2.7.1.4). Catalysed by fructokinase: BVH56_06945.
  D-Fructose 6-phosphate => D-Fructose 1,6-bisphosphate. ATP + D-Fructose 6-phosphate <=> ADP + D-Fructose 1,6-bisphosphate (R00756, EC 2.7.1.11). Catalysed by 6-phosphofructokinase 1: BVH56_05870.
  D-Fructose 1,6-bisphosphate => D-Fructose 6-phosphate. D-Fructose 1,6-bisphosphate + H2O <=> D-Fructose 6-phosphate + Orthophosphate (R00762, EC 3.1.3.11). Catalysed by fructose-1,6-bisphosphatase II: BVH56_01335.
  D-Fructose 1,6-bisphosphate <=> D-Glyceraldehyde 3-phosphate. D-Fructose 1,6-bisphosphate <=> Glycerone phosphate + D-Glyceraldehyde 3-phosphate (R01068, EC 4.1.2.13). Catalysed by fructose-bisphosphate aldolase, class I: BVH56_01815.
  D-Glyceraldehyde 3-phosphate <=> Glycerone phosphate (R01015, EC 5.3.1.1). Catalysed by triosephosphate isomerase (TIM): BVH56_06995.
  D-Fructose 1-phosphate <=> Glycerone phosphate + D-Glyceraldehyde (R02568, EC 4.1.2.13). Catalysed by fructose-bisphosphate aldolase, class I: BVH56_01815.
  D-Fructose 1-phosphate => D-Fructose 1,6-bisphosphate. ATP + D-Fructose 1-phosphate <=> ADP + D-Fructose 1,6-bisphosphate (R13203, EC 2.7.1.56). Catalysed by 1-phosphofructokinase: BVH56_01875.
  D-Fructose => D-Fructose 1-phosphate. Protein N(pi)-phospho-L-histidine + D-Fructose <=> Protein histidine + D-Fructose 1-phosphate (R03232, EC 2.7.1.202). Catalysed by fructose PTS system EIIBC or EIIC component: BVH56_01870.
  D-Sorbitol => Sorbitol 6-phosphate. Protein N(pi)-phospho-L-histidine + D-Sorbitol <=> Protein histidine + Sorbitol 6-phosphate (R05820, EC 2.7.1.198). Catalysed by glucitol/sorbitol PTS system EIIA component: BVH56_03120; glucitol/sorbitol PTS system EIIB component: BVH56_03115; glucitol/sorbitol PTS system EIIC component: srlA (BVH56_03110).
  Sorbitol 6-phosphate <=> D-Fructose 6-phosphate. Sorbitol 6-phosphate + NAD+ <=> D-Fructose 6-phosphate + NADH + H+ (R07133, EC 1.1.1.140). Catalysed by sorbitol-6-phosphate 2-dehydrogenase: BVH56_03095.
  D-Allose 6-phosphate <=> D-Allulose 6-phosphate (R09030, EC 5.3.1.6). Catalysed by ribose 5-phosphate isomerase B: BVH56_01375.
